Phosphatidylserine biosynthesis in Tyrannus savana

Class: Phospholipid metabolism. Proteins placed by automatic annotation (unreviewed entries).

Member: L-serine-phosphatidylethanolamine phosphatidyltransferase (EC 2.7.8.29). Genes: Ptdss1_0 (TYRSAV_R04757, A0A7L0XBM8)
  a 1,2-diacyl-sn-glycero-3-phosphoethanolamine + L-serine = a 1,2-diacyl-sn-glycero-3-phospho-L-serine + ethanolamine [RHEA:27606]
  1-octadecanoyl-2-(4Z,7Z,10Z,13Z,16Z,19Z-docosahexaenoyl)-sn-glycero-3-phosphoethanolamine + L-serine = 1-octadecanoyl-2-(4Z,7Z,10Z,13Z,16Z,19Z-docosahexaenoyl)-sn-glycero-3-phosphoserine + ethanolamine [RHEA:41492]
  1-(1Z-octadecenyl)-2-(5Z,8Z,11Z,14Z- eicosatetraenoyl)-sn-glycero-3-phosphoethanolamine + L-serine = 1-(1Z-octadecenyl)-2-(5Z,8Z,11Z,14Z-eicosatetraenoyl)-sn-glycero-3-phospho-L-serine + ethanolamine [RHEA:41604]
  1-octadecanoyl-2-(9Z-octadecenoyl)-sn-glycero-3-phosphoethanolamine + L-serine = 1-octadecanoyl-2-(9Z-octadecenoyl)-sn-glycero-3-phospho-L-serine + ethanolamine [RHEA:40795]
  1-hexadecanoyl-2-(9Z-octadecenoyl)-sn-glycero-3-phosphoethanolamine + L-serine = 1-hexadecanoyl-2-(9Z-octadecenoyl)-sn-glycero-3-phospho-L-serine + ethanolamine [RHEA:41484]
  1-octadecanoyl-2-(5Z,8Z,11Z,14Z)-eicosatetraenoyl-sn-glycero-3-phosphoethanolamine + L-serine = 1-octadecanoyl-2-(5Z,8Z,11Z,14Z)-eicosatetraenoyl-sn-glycero-3-phosphoserine + ethanolamine [RHEA:41500]
  1-(1Z-octadecenyl)-2-(4Z,7Z,10Z,13Z,16Z,19Z-docosahexaenoyl)-sn-glycero-3-phosphoethanolamine + L-serine = 1-(1Z-octadecenyl)-2-(4Z,7Z,10Z,13Z,16Z,19Z-docosahexaenoyl)-sn-glycero-3-phospho-L-serine + ethanolamine [RHEA:41496]
  1-(1Z-octadecenyl)-2-(9Z-octadecenoyl)-sn-glycero-3-phosphoethanolamine + L-serine = 1-(1Z-octadecenyl)-2-(9Z-octadecenoyl)-sn-glycero-3-phospho-L-serine + ethanolamine [RHEA:41600]
  1-hexadecanoyl-2-(4Z,7Z,10Z,13Z,16Z,19Z-docosahexaenoyl)-sn-glycero-3-phosphoethanolamine + L-serine = 1-hexadecanoyl-2-(4Z,7Z,10Z,13Z,16Z,19Z-docosahexaenoyl)-sn-glycero-3-phosphoserine + ethanolamine [RHEA:41488]
Member: L-serine-phosphatidylethanolamine phosphatidyltransferase (EC 2.7.8.29). Genes: Ptdss1_1 (TYRSAV_R07776, A0A7L0XHS7)
  a 1,2-diacyl-sn-glycero-3-phosphoethanolamine + L-serine = a 1,2-diacyl-sn-glycero-3-phospho-L-serine + ethanolamine [RHEA:27606]
  a 1,2-diacyl-sn-glycero-3-phosphocholine + L-serine = a 1,2-diacyl-sn-glycero-3-phospho-L-serine + choline [RHEA:45088]
